Protein modification > phosphorylation > CAMK protein kinase superfamily > SNF1-related protein kinase (SnRK3)
Saccharum spontaneum, MapMan bin assignment (PLAZA 5.0)

Identifier: 18.4.5.3
Parent bin: Protein modification > phosphorylation > CAMK protein kinase superfamily

Genes assigned to this bin (69):
Sspon.08G0006260-4D, Sspon.02G0033090-2C, Sspon.03G0015890-1A, Sspon.03G0015890-3C, Sspon.05G0020210-1P, Sspon.02G0024240-2B, Sspon.05G0021220-2P, Sspon.03G0023620-3C, Sspon.01G0009190-1A, Sspon.06G0005650-1P, Sspon.03G0003630-2B, Sspon.05G0021220-2B, Sspon.03G0006080-4D, Sspon.08G0006260-3C, Sspon.04G0017790-1P, Sspon.02G0037890-1B, Sspon.01G0034400-1B, Sspon.06G0005650-1A, Sspon.05G0020210-2B, Sspon.03G0023620-2B, Sspon.06G0005650-4D, Sspon.03G0006080-3C, Sspon.03G0023620-1A, Sspon.03G0006080-1A, Sspon.07G0022730-1B,
Sspon.07G0004410-1A, Sspon.05G0020210-2P, Sspon.01G0034400-2D, Sspon.05G0020210-1A, Sspon.08G0020630-1B, Sspon.08G0006260-2B, Sspon.01G0009190-2B, Sspon.02G0033090-1B, Sspon.02G0024240-1A, Sspon.07G0004410-2D, Sspon.06G0005650-3C, Sspon.02G0024240-3C, Sspon.02G0037890-3D, Sspon.03G0013670-2B, Sspon.07G0022730-1P, Sspon.02G0033090-3D, Sspon.01G0017630-1A, Sspon.05G0036030-1C, Sspon.03G0013670-3C, Sspon.02G0042500-1B, Sspon.04G0017790-2B, Sspon.05G0021220-3C, Sspon.06G0005650-2B, Sspon.02G0024240-1P, Sspon.01G0009200-3D,
Sspon.01G0009190-3D, Sspon.03G0015890-2B, Sspon.08G0006260-1A, Sspon.05G0020210-4D, Sspon.03G0003630-3C, Sspon.03G0023630-3C, Sspon.03G0003630-1A, Sspon.03G0013670-1A, Sspon.07G0022730-2C, Sspon.01G0001600-1A, Sspon.02G0000740-2C, Sspon.02G0037890-2C, Sspon.01G0001600-2D, Sspon.04G0017790-1A, Sspon.04G0017790-2P, Sspon.04G0017790-3C, Sspon.03G0023620-4D, Sspon.05G0021220-4D, Sspon.03G0006080-2B
